Pathway: Folate biosynthesis - Corynebacterium marinum
KEGG pathway cmq00790
Organism: Corynebacterium marinum (Prokaryotes > Bacteria > Actinomycetota > Corynebacterium)
The steps and any description are KEGG's general ones. This genome's genes are matched to them by orthology.
Class: Metabolism > Metabolism of cofactors and vitamins

Tetrahydrofolate biosynthesis, GTP => THF (module M00126, complete in this genome)
1. GTP => Formamidopyrimidine nucleoside triphosphate. GTP + H2O <=> Formamidopyrimidine nucleoside triphosphate (R00428, EC 3.5.4.16). Catalysed by GTP cyclohydrolase IA: folE (B840_10960).
2. Formamidopyrimidine nucleoside triphosphate => 2,5-Diaminopyrimidine nucleoside triphosphate. Formamidopyrimidine nucleoside triphosphate + H2O <=> 2,5-Diaminopyrimidine nucleoside triphosphate + Formate (R05046, EC 3.5.4.16). Catalysed by GTP cyclohydrolase IA: folE.
3. 2,5-Diaminopyrimidine nucleoside triphosphate <=> 2,5-Diamino-6-(5'-triphosphoryl-3',4'-trihydroxy-2'-oxopentyl)-amino-4-oxopyrimidine (R05048, EC 3.5.4.16). Catalysed by GTP cyclohydrolase IA: folE.
4. 2,5-Diamino-6-(5'-triphosphoryl-3',4'-trihydroxy-2'-oxopentyl)-amino-4-oxopyrimidine => 7,8-Dihydroneopterin 3'-triphosphate. 7,8-Dihydroneopterin 3'-triphosphate + H2O <=> 2,5-Diamino-6-(5'-triphosphoryl-3',4'-trihydroxy-2'-oxopentyl)-amino-4-oxopyrimidine (R04639, EC 3.5.4.16). Catalysed by GTP cyclohydrolase IA: folE.
5. 7,8-Dihydroneopterin 3'-triphosphate => Dihydroneopterin phosphate. Reaction R04638. No gene is listed for this step.
6. Dihydroneopterin phosphate => 7,8-Dihydroneopterin. Reaction R04621. No gene is listed for this step.
* Alternative to steps 5-6: 7,8-Dihydroneopterin 3'-triphosphate => 7,8-Dihydroneopterin. 7,8-Dihydroneopterin 3'-triphosphate + 3 H2O <=> 7,8-Dihydroneopterin + 3 Orthophosphate (R04620, EC 3.1.3.1). Catalysed by alkaline phosphatase D: pld (B840_11795).
7. 7,8-Dihydroneopterin => 6-(Hydroxymethyl)-7,8-dihydropterin. 7,8-Dihydroneopterin <=> Glycolaldehyde + 6-(Hydroxymethyl)-7,8-dihydropterin (R03504, EC 4.1.2.25). Catalysed by 7,8-dihydroneopterin aldolase/epimerase/oxygenase: B840_10950.
8. 6-(Hydroxymethyl)-7,8-dihydropterin => 6-Hydroxymethyl-7,8-dihydropterin diphosphate. ATP + 6-(Hydroxymethyl)-7,8-dihydropterin <=> AMP + 6-Hydroxymethyl-7,8-dihydropterin diphosphate (R03503, EC 2.7.6.3). Catalysed by 2-amino-4-hydroxy-6-hydroxymethyldihydropteridine diphosphokinase: folK (B840_10945).
9. From the product of step 7: 6-(Hydroxymethyl)-7,8-dihydropterin => Dihydropteroate. 6-(Hydroxymethyl)-7,8-dihydropterin + 4-Aminobenzoate <=> Dihydropteroate + H2O (R03066, EC 2.5.1.15). Catalysed by dihydropteroate synthase: folP2 (B840_04535), folP1 (B840_10955).
10. From the product of step 8: 6-Hydroxymethyl-7,8-dihydropterin diphosphate => Dihydropteroate. 6-Hydroxymethyl-7,8-dihydropterin diphosphate + 4-Aminobenzoate <=> Diphosphate + Dihydropteroate (R03067, EC 2.5.1.15). Catalysed by dihydropteroate synthase: folP2, folP1.
11. Dihydropteroate => Dihydrofolate. ATP + Dihydropteroate + L-Glutamate <=> ADP + Orthophosphate + Dihydrofolate (R02237, EC 6.3.2.12, 6.3.2.17). Catalysed by dihydrofolate synthase / folylpolyglutamate synthase: folC (B840_09555).
12. Dihydrofolate <=> Tetrahydrofolate. Tetrahydrofolate + NAD+ <=> Dihydrofolate + NADH + H+ (R00936, EC 1.5.1.3). Catalysed by dihydrofolate reductase: folA (B840_03245). Alternatively: Tetrahydrofolate + NADP+ <=> Dihydrofolate + NADPH + H+ (R00939, EC 1.5.1.3). Catalysed by dihydrofolate reductase: folA.

Molybdenum cofactor biosynthesis, GTP => molybdenum cofactor (module M00880, partly present)
1. GTP => (8S)-3',8-Cyclo-7,8-dihydroguanosine 5'-triphosphate. GTP + S-Adenosyl-L-methionine + Reduced acceptor <=> (8S)-3',8-Cyclo-7,8-dihydroguanosine 5'-triphosphate + 5'-Deoxyadenosine + L-Methionine + Acceptor (R09394, EC 4.1.99.22). Catalysed by GTP 3',8-cyclase: moaA (B840_05025).
2. (8S)-3',8-Cyclo-7,8-dihydroguanosine 5'-triphosphate => Precursor Z. (8S)-3',8-Cyclo-7,8-dihydroguanosine 5'-triphosphate + H2O <=> Precursor Z + Diphosphate (R11372, EC 4.6.1.17). Catalysed by cyclic pyranopterin monophosphate synthase: moaC (B840_05015).
3. Precursor Z => Molybdopterin. Precursor Z + 2 Thiocarboxy-[sulfur-carrier protein] <=> Molybdopterin + 2 Sulfur-carrier protein (R09395, EC 2.8.1.12). Catalysed by molybdopterin synthase catalytic subunit: B840_00855.
4. Molybdopterin => Adenylated molybdopterin. Reaction R09726. No gene is listed for this step.
5. Adenylated molybdopterin => Molybdoenzyme molybdenum cofactor. Adenylated molybdopterin + Molybdate <=> Molybdoenzyme molybdenum cofactor + AMP + H2O (R09735, EC 2.10.1.1). Catalysed by molybdopterin molybdotransferase: moeA2 (B840_05020), B840_00865, moeA1 (B840_03460).

Further reactions
* GTP => 2,5-Diamino-6-(5-phospho-D-ribosylamino)pyrimidin-4(3H)-one. GTP + 4 H2O <=> Formate + 2,5-Diamino-6-(5-phospho-D-ribosylamino)pyrimidin-4(3H)-one + 2 Orthophosphate (R00425, EC 3.5.4.25). Catalysed by 3,4-dihydroxy 2-butanone 4-phosphate synthase / GTP cyclohydrolase II: ribBA (B840_06645).
* 7,8-Dihydroneopterin => 7,8-Dihydroxanthopterin. 7,8-Dihydroneopterin + Oxygen <=> 7,8-Dihydroxanthopterin + Formate + Glycolaldehyde (R11037, EC 1.13.11.81). Catalysed by 7,8-dihydroneopterin aldolase/epimerase/oxygenase: B840_10950.
* 7,8-Dihydroneopterin <=> 7,8-Dihydromonapterin (R11073, EC 5.1.99.8). Catalysed by 7,8-dihydroneopterin aldolase/epimerase/oxygenase: B840_10950.
* Dihydrofolate <=> Folate. Dihydrofolate + NAD+ <=> Folate + NADH + H+ (R02235, EC 1.5.1.3). Catalysed by dihydrofolate reductase: folA.
* Folate => Tetrahydrofolate. Tetrahydrofolate + 2 NAD+ <=> Folate + 2 NADH + 2 H+ (R00937, EC 1.5.1.3). Catalysed by dihydrofolate reductase: folA.
* Tetrahydrofolate <=> THF-L-glutamate. ATP + Tetrahydrofolate + L-Glutamate <=> ADP + Orthophosphate + THF-L-glutamate (R00942, EC 6.3.2.17). Catalysed by dihydrofolate synthase / folylpolyglutamate synthase: folC.
* Folate => Tetrahydrofolate. Tetrahydrofolate + 2 NADP+ <=> Folate + 2 NADPH + 2 H+ (R00940, EC 1.5.1.3). Catalysed by dihydrofolate reductase: folA.
* Dihydrofolate <=> Folate. Dihydrofolate + NADP+ <=> Folate + NADPH + H+ (R02236, EC 1.5.1.3). Catalysed by dihydrofolate reductase: folA.
* 4a-Hydroxytetrahydrobiopterin => Dihydrobiopterin. 4a-Hydroxytetrahydrobiopterin <=> Dihydrobiopterin + H2O (R04734, EC 4.2.1.96). Catalysed by 4a-hydroxytetrahydrobiopterin dehydratase: B840_01670.
* 7,8-Dihydrobiopterin => Tetrahydrobiopterin. Tetrahydrobiopterin + NADP+ <=> 7,8-Dihydrobiopterin + NADPH + H+ (R11765, EC 1.5.1.3). Catalysed by dihydrofolate reductase: folA.
* Chorismate => 4-Amino-4-deoxychorismate. Chorismate + L-Glutamine <=> 4-Amino-4-deoxychorismate + L-Glutamate (R01716, EC 2.6.1.85). Catalysed by para-aminobenzoate synthetase: pabB (B840_03905).
* 4-Amino-4-deoxychorismate => 4-Aminobenzoate. 4-Amino-4-deoxychorismate <=> 4-Aminobenzoate + Pyruvate (R05553, EC 4.1.3.38). Catalysed by 4-amino-4-deoxychorismate lyase: B840_10570.
* THF-polyglutamate <=> THF-polyglutamate. ATP + THF-polyglutamate(n) + L-Glutamate <=> ADP + Orthophosphate + THF-polyglutamate(n+1) (R04241, EC 6.3.2.17). Catalysed by dihydrofolate synthase / folylpolyglutamate synthase: folC.

Compounds on the reference map, across all species
GTP; Tetrahydrofolate; 5-Phospho-alpha-D-ribose 1-diphosphate; 4-Hydroxybenzoate; Chorismate; Glycolaldehyde; Dihydrobiopterin; Tetrahydrobiopterin; Dihydrofolate; Folate; 4-Aminobenzoate; Sepiapterin; Dihydropteroate; 5,6,7,8-Tetrahydromethanopterin; 6-(Hydroxymethyl)-7,8-dihydropterin; 2,5-Diamino-6-(5-phospho-D-ribosylamino)pyrimidin-4(3H)-one; Pyrimidodiazepine; 7,8-Dihydrobiopterin; THF-polyglutamate; 6-Pyruvoyltetrahydropterin; 6-Lactoyl-5,6,7,8-tetrahydropterin; 6-Hydroxymethyl-7,8-dihydropterin diphosphate; 7,8-Dihydroneopterin; 7,8-Dihydroneopterin 3'-triphosphate; Formamidopyrimidine nucleoside triphosphate; 2,5-Diaminopyrimidine nucleoside triphosphate; Molybdopterin; Dihydroneopterin phosphate; Neopterin; 7,8-Dihydromethanopterin; 2,5-Diamino-6-(5'-triphosphoryl-3',4'-trihydroxy-2'-oxopentyl)-amino-4-oxopyrimidine; Biopterin; THF-L-glutamate; 4-Amino-4-deoxychorismate; 4a-Hydroxytetrahydrobiopterin; 7-Cyano-7-carbaguanine; 7-Aminomethyl-7-carbaguanine; Molybdoenzyme molybdenum cofactor; Precursor Z; Tetrahydrosarcinapterin; Adenylated molybdopterin; Guanylyl molybdenum cofactor; 6-Carboxy-5,6,7,8-tetrahydropterin; 7-Carboxy-7-carbaguanine; L-threo-Tetrahydrobiopterin; 4-(beta-D-Ribofuranosyl)aniline 5'-phosphate; N-[(7,8-Dihydropterin-6-yl)methyl]-4-(beta-D-ribofuranosyl)aniline 5'-phosphate; 7,8-Dihydroneopterin 2'-phosphate; 7,8-Dihydroneopterin 2',3'-cyclic phosphate; 5,6,7,8-Tetrahydromonapterin; 7,8-Dihydromonapterin; 7,8-Dihydroxanthopterin; 7,8-Dihydromonapterin 3'-triphosphate; 4-(beta-D-Ribofuranosyl)phenol 5'-phosphate; (8S)-3',8-Cyclo-7,8-dihydroguanosine 5'-triphosphate; Cytidylyl molybdenum cofactor; Thio-molybdenum cofactor; 6-(1'-Hydroxy-2'-oxopropyl)-tetrahydropterin

Modules complete in this genome
* Tetrahydrofolate biosynthesis, GTP => THF (M00126)

Related pathways
* Purine metabolism; Benzoate degradation; Phenylalanine, tyrosine and tryptophan biosynthesis; One carbon pool by folate; Methane metabolism
